Biotin metabolism in Helicobacter acinonychis (strain Sheeba)
Subsystem of Path2Models BMID000000141242, a genome-scale metabolic model of Helicobacter acinonychis (strain Sheeba). It holds 17 reactions and 12 genes.
The model assigns no subsystems; reactions are grouped by the KEGG pathway of their KEGG reaction, so a group may be only a fragment of its pathway. Arrows are two-way because the pipeline did not curate directions.

1. Biotinyl-5'-AMP:apo-[carboxylase] ligase (AMP-forming), EC 6.3.4.10, 6.3.4.11, 6.3.4.15, 6.3.4.9
   H(+) + AMP + Holo-[carboxylase] <=> biotinyl-5'-AMP + Apo-[carboxylase]  (intracellular)
   Genes: HAC_RS02535

2. biotin:CoA ligase (AMP-forming), EC 6.2.1.11, 6.3.4.10, 6.3.4.11, 6.3.4.15, 6.3.4.9
   H(+) + ATP + biotin <=> diphosphate(3-) + biotinyl-5'-AMP  (intracellular)
   Genes: HAC_RS02535

3. 7,8-Diaminononanoate:carbon-dioxide cyclo-ligase, EC 6.3.3.3
   3 H(+) + dethiobiotin(1-) + ADP + phosphate <=> 7,8-diaminononanoate cation + CO(2) + ATP  (intracellular)
   Genes: bioD

4. 6-Carboxyhexanoyl-CoA:L-alanine C-carboxyhexanoyltransferase (decarboxylating), EC 2.3.1.47
   H(+) + L-alanine zwitterion + pimeloyl-CoA(5-) <=> 8-amino-7-oxononanoic acid zwitterion + CoA + CO(2)  (intracellular)
   Genes: HAC_RS06000

5. S-Adenosyl-L-methionine:8-amino-7-oxononanoate aminotransferase, EC 2.6.1.62
   8-amino-7-oxononanoic acid zwitterion + S-adenosyl-L-methionine <=> 7,8-diaminononanoate cation + S-adenosyl-4-methylthio-2-oxobutanoate  (intracellular)
   Genes: HAC_RS02775

6. RXN-11484.c, EC 2.3.1.47
   8-amino-7-oxononanoic acid zwitterion + CO(2) + holo-[acyl-carrier protein] <=> Pimelyl-[acyl-carrier protein] + L-alanine zwitterion  (intracellular)
   Genes: HAC_RS06000

7. glutaryl-[acp]-methyl-ester:malonyl-[acyl-carrier protein] C-acyltransferase (decarboxylating), EC 2.3.1.179, 2.3.1.41
   CO(2) + holo-[acyl-carrier protein] + 3-Ketopimeloyl-[acp] methyl ester <=> carboxyacetyl-[acyl-carrier protein] + Glutaryl-[acp] methyl ester  (intracellular)
   Genes: HAC_RS03365

8. glutaryl-[acp]-methyl-ester:NADP+ oxidoreductase, EC 1.3.1.10
   H(+) + NADPH + Enoylglutaryl-[acp] methyl ester <=> NADP(+) + Glutaryl-[acp] methyl ester  (intracellular)
   Genes: fabI

9. 3-hydroxyglutaryl-[acp]-methyl-ester:NADP+ oxidoreductase, EC 1.1.1.100
   H(+) + NADPH + 3-Ketoglutaryl-[acp] methyl ester <=> NADP(+) + 3-Hydroxyglutaryl-[acp] methyl ester  (intracellular)
   Genes: fabG

10. 3-hydroxyglutaryl-[acp]-methyl-ester hydro-lyase, EC 4.2.1.59
   H2O + Enoylglutaryl-[acp] methyl ester <=> 3-Hydroxyglutaryl-[acp] methyl ester  (intracellular)
   Genes: fabZ

11. 3-hydroxypimeloyl-[acp]-methyl-ester:NADP+ oxidoreductase, EC 1.1.1.100
   H(+) + NADPH + 3-Ketopimeloyl-[acp] methyl ester <=> NADP(+) + 3-Hydroxypimeloyl-[acp] methyl ester  (intracellular)
   Genes: fabG

12. 3-hydroxypimeloyl-[acp]-methyl-ester hydro-lyase, EC 4.2.1.59
   H2O + Enoylpimeloyl-[acp] methyl ester <=> 3-Hydroxypimeloyl-[acp] methyl ester  (intracellular)
   Genes: fabZ

13. pimelyl-[acyl-carrier protein]-methyl-ester:NADP+ oxidoreductase, EC 1.3.1.10
   H(+) + NADPH + Enoylpimeloyl-[acp] methyl ester <=> Pimelyl-[acyl-carrier protein] methyl ester + NADP(+)  (intracellular)
   Genes: fabI

14. S-adenosyl-L-methionine:malonyl-CoA O-methyltransferase, EC 2.1.1.197
   H(+) + S-adenosyl-L-homocysteine + Malonyl-[acp] methyl ester <=> S-adenosyl-L-methionine + carboxyacetyl-[acyl-carrier protein]  (intracellular)
   Genes: HAC_RS01035

15. dethiobiotin:sulfur sulfurtransferase, EC 2.8.1.6
   2 H(+) + dethiobiotin(1-) + 2 S-adenosyl-L-methionine + 2 e(-) + a sulfur acceptor <=> biotin + 2 5'-deoxyadenosine + 2 L-methionine zwitterion  (intracellular)
   Genes: HAC_RS07340

16. malonyl-[acyl-carrier protein]-methyl-ester:malonyl-[acyl-carrier protein] C-acyltransferase, EC 2.3.1.179, 2.3.1.41
   CO(2) + holo-[acyl-carrier protein] + 3-Ketoglutaryl-[acp] methyl ester <=> carboxyacetyl-[acyl-carrier protein] + Malonyl-[acp] methyl ester  (intracellular)
   Genes: HAC_RS03365

17. R04869, EC 3.4.-.-
   2 H2O + Holo-[carboxylase] <=> Biocytin + 2 a peptide  (intracellular)
   Genes: HAC_RS03625 or pqqE